Organism: Ostreococcus lucimarinus
Source: OlucimarinusCyc enzyme list, placed on PMN pathways by enzyme name (computationally predicted pathway/genome database)

Reaction steps:
1. 2 (2E,6E)-farnesyl diphosphate + NAD(P)H + H+ <=> squalene + 2 diphosphate + NAD(P)+ (EC 2.5.1.21)
   enzyme: squalene synthase, encoded by EUGENE.0400010220
2. squalene + dioxygen + a reduced [NADPH-hemoprotein reductase] => (3S)-2,3-epoxy-2,3-dihydrosqualene + H2O + an oxidized [NADPH-hemoprotein reductase] (EC 1.14.14.17)
   enzyme: squalene,NADPH:oxygen oxidoreductase (2,3-epoxidizing), encoded by OST_08_014_052

Genes (2): EUGENE.0400010220, OST_08_014_052

Pathway name: epoxysqualene biosynthesis

Identifier: PWY-5670
Pathway class: Fatty Acid and Lipid Biosynthesis; Triterpenoid Biosynthesis
Part of: plant sterol biosynthesis II; phytosterol biosynthesis (plants)
Linked pathways: (2E,6E)-farnesyl diphosphate -> trans, trans-farnesyl diphosphate biosynthesis
Evidence in the reference record: computational

Summary (from the reference record of this pathway):
squalene is a naturally occurring polyprenyl compound primarily known for its key role as an intermediate in sterol biosynthesis. The name originates from the scientific name for the shark (Squalus spp.), since shark liver oil is considered the richest source of squalene. However, squalene is abundant in many plant oils, including olive oil, palm oil, wheat-germ oil, amaranth oil, and rice bran oil. Squalene is structurally similar to β-carotene, and is produced in two steps from two molecules of (2E,6E)-farnesyl diphosphate which are joined and reduced by the enzyme squalene synthase. After its biosynthesis, squalene can be transported to other areas of the body for incorporation into tissues (in humans, about 60 percent of dietary squalene is absorbed and transported in serum to be distributed ubiquitously in different tissues, with the greatest concentration in the skin [PMID 9988781]) or it can be further metabolized by the enzyme squalene monooxygenase, generating (3S)-2,3-epoxy-2,3-dihydrosqualene. The fate of (3S)-2,3-epoxy-2,3-dihydrosqualene is different in different organisms. In animals and fungi it is substrate for lanosterol synthase, an enzyme that generates lanosterol, a main gateway for the synthesis of all other sterols in these organisms, including cholesterol (see cholesterol biosynthesis I). In plants (3S)-2,3-epoxy-2,3-dihydrosqualene is processed by cycloartenol synthase, which generates cycloartenol. This compound is then converted to many different sterol compounds (see phytosterol biosynthesis (plants)). Sterol biosynthesis by prokaryotic organisms is very rare. However, steroid precursors including lanosterol and cycloartenol were isolated from several prokaryotes, including Stigmatella aurantiaca [PMID 12519197], Nannocystis exedens, Gemmata obscuriglobus [PMID 14660793] and Methylosphaera hansonii [PMID 10802170]. In addtions, genes encoding the enzymes sqalene epoxidase and lanosterol synthase have been cloned from Methylococcus capsulatus [PMID 17928701].
